Organism: Rattus norvegicus. Proteins placed by automatic annotation (unreviewed entries).

Member: prostaglandin-E synthase (EC 5.3.99.3). Genes: Ptges3 (B2GV92), Ptges3l1 (Q5PQL9)
  prostaglandin H2 = prostaglandin E2 [RHEA:12893]
Member: prostaglandin-E synthase (EC 5.3.99.3). Genes: Ptges2 (D4AE56)
  prostaglandin H2 = prostaglandin E2 [RHEA:12893]
  prostaglandin H2 = (12S)-hydroxy-(5Z,8E,10E)-heptadecatrienoate + malonaldehyde [RHEA:48644]
Member: prostaglandin-endoperoxide synthase (EC 1.14.99.1). Genes: Ptgs1 (Q66HK3)
  (5Z,8Z,11Z,14Z)-eicosatetraenoate + AH2 + 2 O2 = prostaglandin H2 + A + H2O [RHEA:23728]
  (9Z,12Z)-octadecadienoate + AH2 + O2 = (9R)-hydroxy-(10E,12Z)-octadecadienoate + A + H2O [RHEA:75447]
  (9Z,12Z)-octadecadienoate + AH2 + O2 = (9S)-hydroxy-(10E,12Z)-octadecadienoate + A + H2O [RHEA:75459]
  (9Z,12Z)-octadecadienoate + AH2 + O2 = (13S)-hydroxy-(9Z,11E)-octadecadienoate + A + H2O [RHEA:75451]
  (9Z,12Z)-octadecadienoate + AH2 + O2 = (13R)-hydroxy-(9Z,11E)-octadecadienoate + A + H2O [RHEA:75455]
  prostaglandin G2 + AH2 = prostaglandin H2 + A + H2O [RHEA:42600]
  (5Z,8Z,11Z,14Z)-eicosatetraenoate + 2 O2 = prostaglandin G2 [RHEA:42596]
Member: prostaglandin-endoperoxide synthase (EC 1.14.99.1). Genes: Cox2 (Q8CIP1)
  (5Z,8Z,11Z,14Z)-eicosatetraenoate + AH2 + 2 O2 = prostaglandin H2 + A + H2O [RHEA:23728]
  (9Z,12Z)-octadecadienoate + AH2 + O2 = (13S)-hydroxy-(9Z,11E)-octadecadienoate + A + H2O [RHEA:75451]
  (9Z,12Z)-octadecadienoate + AH2 + O2 = (13R)-hydroxy-(9Z,11E)-octadecadienoate + A + H2O [RHEA:75455]
  (9Z,12Z)-octadecadienoate + AH2 + O2 = (9R)-hydroxy-(10E,12Z)-octadecadienoate + A + H2O [RHEA:75447]
  (9Z,12Z)-octadecadienoate + AH2 + O2 = (9S)-hydroxy-(10E,12Z)-octadecadienoate + A + H2O [RHEA:75459]
  prostaglandin G2 + AH2 = prostaglandin H2 + A + H2O [RHEA:42600]
  (5Z,8Z,11Z,14Z)-eicosatetraenoate + 2 O2 = prostaglandin G2 [RHEA:42596]
  2-(5Z,8Z,11Z,14Z)-eicosatetraenoyl-sn-glycero-3-phosphocholine + AH2 + O2 = 2-[(11R)-hydroxy-(5Z,8Z,12E,14Z)-eicosatetraenoyl]-sn-glycero-3-phosphocholine + A + H2O [RHEA:53676]
  (9Z,12Z)-octadecadienoate + AH2 + O2 = 9-hydroxy-(10E,12Z)-octadecadienoate + A + H2O [RHEA:50864]
  (8Z,11Z,14Z)-eicosatrienoate + 2 O2 = prostaglandin G1 [RHEA:50424]
  2-(5Z,8Z,11Z,14Z)-eicosatetraenoyl-sn-glycero-3-phosphocholine + 2 O2 = 2-(prostaglandin G2)-sn-glycero-3-phosphocholine [RHEA:54212]
  2-(5Z,8Z,11Z,14Z-eicosatetraenoyl)-glycerol + 2 O2 = 2-glyceryl-prostaglandin G2 [RHEA:45288]
  (5Z,8Z,11Z,14Z,17Z)-eicosapentaenoate + AH2 + O2 = (18S)-hydroxy-(5Z,8Z,11Z,14Z,16E)-eicosapentaenoate + A + H2O [RHEA:50200]
  (5Z,8Z,11Z,14Z)-eicosatetraenoate + O2 = 11R-hydroperoxy-(5Z,8Z,12E,14Z)-eicosatetraenoate [RHEA:42280]
  2-glyceryl-prostaglandin G2 + AH2 = 2-glyceryl-prostaglandin H2 + A + H2O [RHEA:45292]
  (4Z,7Z,10Z,13Z,16Z,19Z)-docosahexaenoate + AH2 + O2 = 13-hydroxy-(4Z,7Z,10Z,14E,16Z,19Z)-docosahexaenoate + A + H2O [RHEA:48820]
  (15S)-hydroperoxy-(5Z,8Z,11Z,13E)-eicosatetraenoate + AH2 = (15S)-hydroxy-(5Z,8Z,11Z,13E)-eicosatetraenoate + A + H2O [RHEA:48856]
  (5Z,8Z,11Z,14Z)-eicosatetraenoate + AH2 + O2 = (15R)-hydroxy-(5Z,8Z,11Z,13E)-eicosatetraenoate + A + H2O [RHEA:50856]
  2-(prostaglandin G2)-sn-glycero-3-phosphoethanolamine + AH2 = 2-(prostaglandin H2)-sn-glycero-3-phosphoethanolamine + A + H2O [RHEA:54208]
  2-(prostaglandin G2)-sn-glycero-3-phosphocholine + AH2 = 2-(prostaglandin H2)-sn-glycero-3-phosphocholine + A + H2O [RHEA:54216]
  (5S)-hydroxy-(6E,8Z,11Z,14Z)-eicosatetraenoate + AH2 + O2 = (5S,15R)-dihydroxy-(6E,8Z,11Z,13E)-eicosatetraenoate + A + H2O [RHEA:48812]
  (5Z,8Z,11Z,14Z)-eicosatetraenoate + AH2 + O2 = (11R)-hydroxy-(5Z,8Z,12E,14Z)-eicosatetraenoate + A + H2O [RHEA:50852]
  (5Z,8Z,11Z,14Z)-eicosatetraenoate + O2 = (15R)-hydroperoxy-(5Z,8Z,11Z,13E)-eicosatetraenoate [RHEA:42284]
  (5Z,8Z,11Z,14Z,17Z)-eicosapentaenoate + 2 O2 = prostaglandin G3 [RHEA:50444]
  (5Z,8Z,11Z,14Z,17Z)-eicosapentaenoate + AH2 + O2 = (18R)-hydroxy-(5Z,8Z,11Z,14Z,16E)-eicosapentaenoate + A + H2O [RHEA:48836]
  (7Z,10Z,13Z,16Z,19Z)-docosapentaenoate + AH2 + O2 = 13R-hydroxy-(7Z,10Z,14E,16Z,19Z)-docosapentaenoate + A + H2O [RHEA:48852]
  (5Z,8Z,11Z,14Z,17Z)-eicosapentaenoate + AH2 + O2 = (15R)-hydroxy-(5Z,8Z,11Z,13E,17Z)-eicosapentaenoate + A + H2O [RHEA:48840]
  prostaglandin G1 + AH2 = prostaglandin H1 + A + H2O [RHEA:50432]
  (9Z,12Z)-octadecadienoate + AH2 + O2 = 13-hydroxy-(9Z,11E)-octadecadienoate + A + H2O [RHEA:50860]
  prostaglandin G3 + AH2 = prostaglandin H3 + A + H2O [RHEA:50448]
  2-(5Z,8Z,11Z,14Z)-eicosatetraenoyl-sn-glycero-3-phosphocholine + AH2 + O2 = 2-[(15S)-hydroxy-(5Z,8Z,11Z,13E)-eicosatetraenoyl]-sn-glycero-3-phosphocholine + A + H2O [RHEA:53684]
  (4Z,7Z,10Z,13Z,16Z,19Z)-docosahexaenoate + AH2 + O2 = 17R-hydroxy-(4Z,7Z,10Z,13Z,15E,19Z)-docosahexaenoate + A + H2O [RHEA:48816]
  (5Z,8Z,11Z,14Z,17Z)-eicosapentaenoate + AH2 + O2 = (11R)-hydroxy-(5Z,8Z,12E,14Z,17Z)-eicosapentaenoate + A + H2O [RHEA:50848]
  2-(5Z,8Z,11Z,14Z)-eicosatetraenoyl-sn-glycero-3-phosphoethanolamine + 2 O2 = 2-(prostaglandin G2)-sn-glycero-3-phosphoethanolamine [RHEA:54204]
  (5S)-hydroxy-(6E,8Z,11Z,14Z)-eicosatetraenoate + AH2 + O2 = (5S,11R)-dihydroxy-(6E,8Z,12E,14Z)-eicosatetraenoate + A + H2O [RHEA:48804]
  (5Z,8Z,11Z,14Z,17Z)-eicosapentaenoate + AH2 + O2 = (15S)-hydroxy-(5Z,8Z,11Z,13E,17Z)-eicosapentaenoate + A + H2O [RHEA:50196]
  (5S)-hydroxy-(6E,8Z,11Z,14Z)-eicosatetraenoate + AH2 + O2 = (5S,15S)-dihydroxy-(6E,8Z,11Z,13E)-eicosatetraenoate + A + H2O [RHEA:48808]
  2-(5Z,8Z,11Z,14Z)-eicosatetraenoyl-sn-glycero-3-phosphocholine + AH2 + O2 = 2-[(15R)-hydroxy-(5Z,8Z,11Z,13E)-eicosatetraenoyl]-sn-glycero-3-phosphocholine + A + H2O [RHEA:53680]
Member: prostaglandin-endoperoxide synthase (EC 1.14.99.1). Genes: Ptgs1 (F7EWD5)
  (9Z,12Z)-octadecadienoate + AH2 + O2 = (9R)-hydroxy-(10E,12Z)-octadecadienoate + A + H2O [RHEA:75447]
  (9Z,12Z)-octadecadienoate + AH2 + O2 = (9S)-hydroxy-(10E,12Z)-octadecadienoate + A + H2O [RHEA:75459]
  (5Z,8Z,11Z,14Z)-eicosatetraenoate + AH2 + 2 O2 = prostaglandin H2 + A + H2O [RHEA:23728]
  (9Z,12Z)-octadecadienoate + AH2 + O2 = (13S)-hydroxy-(9Z,11E)-octadecadienoate + A + H2O [RHEA:75451]
  (9Z,12Z)-octadecadienoate + AH2 + O2 = (13R)-hydroxy-(9Z,11E)-octadecadienoate + A + H2O [RHEA:75455]
  (5Z,8Z,11Z,14Z)-eicosatetraenoate + 2 O2 = prostaglandin G2 [RHEA:42596]
  prostaglandin G2 + AH2 = prostaglandin H2 + A + H2O [RHEA:42600]
Member: prostaglandin-endoperoxide synthase (EC 1.14.99.1). Genes: Ptgs2 (Q63124)
  (9Z,12Z)-octadecadienoate + AH2 + O2 = (9R)-hydroxy-(10E,12Z)-octadecadienoate + A + H2O [RHEA:75447]
  (9Z,12Z)-octadecadienoate + AH2 + O2 = (9S)-hydroxy-(10E,12Z)-octadecadienoate + A + H2O [RHEA:75459]
  (9Z,12Z)-octadecadienoate + AH2 + O2 = (13S)-hydroxy-(9Z,11E)-octadecadienoate + A + H2O [RHEA:75451]
  (9Z,12Z)-octadecadienoate + AH2 + O2 = (13R)-hydroxy-(9Z,11E)-octadecadienoate + A + H2O [RHEA:75455]
  (5Z,8Z,11Z,14Z)-eicosatetraenoate + AH2 + 2 O2 = prostaglandin H2 + A + H2O [RHEA:23728]
  (5Z,8Z,11Z,14Z)-eicosatetraenoate + 2 O2 = prostaglandin G2 [RHEA:42596]
  prostaglandin G2 + AH2 = prostaglandin H2 + A + H2O [RHEA:42600]
  (5Z,8Z,11Z,14Z)-eicosatetraenoate + O2 = (15R)-hydroperoxy-(5Z,8Z,11Z,13E)-eicosatetraenoate [RHEA:42284]
  (5Z,8Z,11Z,14Z,17Z)-eicosapentaenoate + 2 O2 = prostaglandin G3 [RHEA:50444]
  (4Z,7Z,10Z,13Z,16Z,19Z)-docosahexaenoate + AH2 + O2 = 17R-hydroxy-(4Z,7Z,10Z,13Z,15E,19Z)-docosahexaenoate + A + H2O [RHEA:48816]
  (5S)-hydroxy-(6E,8Z,11Z,14Z)-eicosatetraenoate + AH2 + O2 = (5S,15S)-dihydroxy-(6E,8Z,11Z,13E)-eicosatetraenoate + A + H2O [RHEA:48808]
  (5Z,8Z,11Z,14Z)-eicosatetraenoate + AH2 + O2 = (15R)-hydroxy-(5Z,8Z,11Z,13E)-eicosatetraenoate + A + H2O [RHEA:50856]
  2-(5Z,8Z,11Z,14Z)-eicosatetraenoyl-sn-glycero-3-phosphocholine + AH2 + O2 = 2-[(15R)-hydroxy-(5Z,8Z,11Z,13E)-eicosatetraenoyl]-sn-glycero-3-phosphocholine + A + H2O [RHEA:53680]
  (5Z,8Z,11Z,14Z,17Z)-eicosapentaenoate + AH2 + O2 = (11R)-hydroxy-(5Z,8Z,12E,14Z,17Z)-eicosapentaenoate + A + H2O [RHEA:50848]
  2-(5Z,8Z,11Z,14Z)-eicosatetraenoyl-sn-glycero-3-phosphoethanolamine + 2 O2 = 2-(prostaglandin G2)-sn-glycero-3-phosphoethanolamine [RHEA:54204]
  2-glyceryl-prostaglandin G2 + AH2 = 2-glyceryl-prostaglandin H2 + A + H2O [RHEA:45292]
  (9Z,12Z)-octadecadienoate + AH2 + O2 = 13-hydroxy-(9Z,11E)-octadecadienoate + A + H2O [RHEA:50860]
  (5Z,8Z,11Z,14Z,17Z)-eicosapentaenoate + AH2 + O2 = (15R)-hydroxy-(5Z,8Z,11Z,13E,17Z)-eicosapentaenoate + A + H2O [RHEA:48840]
  prostaglandin G1 + AH2 = prostaglandin H1 + A + H2O [RHEA:50432]
  (5S)-hydroxy-(6E,8Z,11Z,14Z)-eicosatetraenoate + AH2 + O2 = (5S,15R)-dihydroxy-(6E,8Z,11Z,13E)-eicosatetraenoate + A + H2O [RHEA:48812]
  (5Z,8Z,11Z,14Z)-eicosatetraenoate + AH2 + O2 = (11R)-hydroxy-(5Z,8Z,12E,14Z)-eicosatetraenoate + A + H2O [RHEA:50852]
  prostaglandin G3 + AH2 = prostaglandin H3 + A + H2O [RHEA:50448]
  2-(5Z,8Z,11Z,14Z)-eicosatetraenoyl-sn-glycero-3-phosphocholine + AH2 + O2 = 2-[(15S)-hydroxy-(5Z,8Z,11Z,13E)-eicosatetraenoyl]-sn-glycero-3-phosphocholine + A + H2O [RHEA:53684]
  (4Z,7Z,10Z,13Z,16Z,19Z)-docosahexaenoate + AH2 + O2 = 13-hydroxy-(4Z,7Z,10Z,14E,16Z,19Z)-docosahexaenoate + A + H2O [RHEA:48820]
  2-(prostaglandin G2)-sn-glycero-3-phosphoethanolamine + AH2 = 2-(prostaglandin H2)-sn-glycero-3-phosphoethanolamine + A + H2O [RHEA:54208]
  2-(prostaglandin G2)-sn-glycero-3-phosphocholine + AH2 = 2-(prostaglandin H2)-sn-glycero-3-phosphocholine + A + H2O [RHEA:54216]
  (8Z,11Z,14Z)-eicosatrienoate + 2 O2 = prostaglandin G1 [RHEA:50424]
  (5Z,8Z,11Z,14Z)-eicosatetraenoate + O2 = 11R-hydroperoxy-(5Z,8Z,12E,14Z)-eicosatetraenoate [RHEA:42280]
  (5S)-hydroxy-(6E,8Z,11Z,14Z)-eicosatetraenoate + AH2 + O2 = (5S,11R)-dihydroxy-(6E,8Z,12E,14Z)-eicosatetraenoate + A + H2O [RHEA:48804]
  (5Z,8Z,11Z,14Z,17Z)-eicosapentaenoate + AH2 + O2 = (15S)-hydroxy-(5Z,8Z,11Z,13E,17Z)-eicosapentaenoate + A + H2O [RHEA:50196]
  (5Z,8Z,11Z,14Z,17Z)-eicosapentaenoate + AH2 + O2 = (18S)-hydroxy-(5Z,8Z,11Z,14Z,16E)-eicosapentaenoate + A + H2O [RHEA:50200]
  (5Z,8Z,11Z,14Z,17Z)-eicosapentaenoate + AH2 + O2 = (18R)-hydroxy-(5Z,8Z,11Z,14Z,16E)-eicosapentaenoate + A + H2O [RHEA:48836]
  (7Z,10Z,13Z,16Z,19Z)-docosapentaenoate + AH2 + O2 = 13R-hydroxy-(7Z,10Z,14E,16Z,19Z)-docosapentaenoate + A + H2O [RHEA:48852]
  2-(5Z,8Z,11Z,14Z)-eicosatetraenoyl-sn-glycero-3-phosphocholine + 2 O2 = 2-(prostaglandin G2)-sn-glycero-3-phosphocholine [RHEA:54212]
  2-(5Z,8Z,11Z,14Z-eicosatetraenoyl)-glycerol + 2 O2 = 2-glyceryl-prostaglandin G2 [RHEA:45288]
  (9Z,12Z)-octadecadienoate + AH2 + O2 = 9-hydroxy-(10E,12Z)-octadecadienoate + A + H2O [RHEA:50864]
  2-(5Z,8Z,11Z,14Z)-eicosatetraenoyl-sn-glycero-3-phosphocholine + AH2 + O2 = 2-[(11R)-hydroxy-(5Z,8Z,12E,14Z)-eicosatetraenoyl]-sn-glycero-3-phosphocholine + A + H2O [RHEA:53676]
  (15S)-hydroperoxy-(5Z,8Z,11Z,13E)-eicosatetraenoate + AH2 = (15S)-hydroxy-(5Z,8Z,11Z,13E)-eicosatetraenoate + A + H2O [RHEA:48856]
Other members. Genes: Ptges3l1 (A0ABK0M7Y0)

Pathway: prostaglandin biosynthesis (lipid metabolism) in Rattus norvegicus.
